EMBL GEMs Kitasatospora purpeofusca NRRL B 1817, a genome-scale metabolic model of Kitasatospora purpeofusca NRRL B 1817: subsystems with one or two reactions
The model file names no subsystems; reactions are grouped by the subsystem or pathway that their identifiers have in BiGG, VMH, KEGG or MetaCyc, so a group may be only a fragment of its pathway.

Glycolysis
- ATP + 2 H+ + 2-Dehydro-D-gluconate -> ADP + 6-Phospho-2-dehydro-D-gluconate in the cytosol. Dehydrogluconokinase (EC 2.7.1.13), encoded by WP_078880610.1.
- NADPH + 6-Phospho-2-dehydro-D-gluconate <-> 6-Phospho-D-gluconate + 2 H+ + NADP+ in the cytosol. Phosphogluconate 2 dehydrogenase (EC 1.1.1.43), encoded by WP_030393563.1.

Benzoate degradation
- CoA + 3-Oxoadipyl-CoA -> Acetyl-CoA + Succinyl-CoA in the cytosol. 3-oxoadipyl-CoA thiolase (EC 2.3.1.174), encoded by WP_030392110.1.

Urea cycle and metabolism of amino groups
- 4-Aminobutanal + H2O + NADP+ -> 4-Aminobutanoate + 2 H+ + NADPH in the cytosol. 4-Aminobutyraldehyde:NAD+ oxidoreductase (EC 1.2.1.3), encoded by WP_030392202.1.

Aminosugars metabolism
- N-Acetyl-D-glucosamine 6-phosphate <-> N-Acetyl-D-glucosamine 1-phosphate in the cytosol. Phosphoacetylglucosamine mutase (EC 5.4.2.3), encoded by WP_030393319.1.

Nucleotides
- DAMP + DATP <-> 2 DADP in the cytosol. Adenylate kinase (d form), encoded by WP_030393309.1.
- ATP + H+ + Sulfate -> Adenosine 5'-phosphosulfate + Diphosphate in the cytosol. Sulfate adenylyltransferase (EC 2.7.7.4), encoded by WP_030391293.1 and WP_030391294.1.

Purine synthesis
- Adenosine + GTP -> AMP + GDP + H+ in the cytosol. Adenosine kinase, encoded by WP_030391516.1.
- Adenosine + DGTP -> AMP + DGDP + H+ in the cytosol. Adenosine kinase, encoded by WP_030391516.1.

Coenzymes and prosthetic groups
- 5-amino-1-(5-phospho-D-ribosyl)imidazole + H2O -> 4-Amino-5-hydroxymethyl-2-methylpyrimidine + Glycolaldehyde + 0.5 O2 + Phosphate in the cytosol. 4 amino 5 hydroxymethyl 2 methylpyrimidine synthetase, encoded by WP_037779179.1.
- Dethiobiotin + 2 Sulfur -> Biotin + H+ + Hydrogen sulfide in the cytosol. Biotin synthase (EC 2.8.1.6), encoded by WP_030395685.1.

IMP Biosynthesis
- 5-amino-1-(5-phospho-D-ribosyl)imidazole + CO2 <-> 5-amino-1-(5-phospho-D-ribosyl)imidazole-4-carboxylate + H+ in the cytosol. Phosphoribosylaminoimidazole carboxylase (EC 4.1.1.21), encoded by purE or (WP_030393453.1 and purE) or (WP_030393453.1 and WP_030398083.1).

Glycerolipid metabolism
- D-Glyceraldehyde + H+ + NADPH -> Glycerol + NADP+ in the cytosol. Alcohol dehydrogenase  glycerol  NADP (EC 1.1.1.72), encoded by WP_030391779.1 or WP_030395287.1.
- D-Glyceraldehyde + H2O + NAD+ -> (R)-Glycerate + 2 H+ + NADH in the cytosol. D-Glyceraldehyde dehydrogenase (EC 1.2.1.3), encoded by WP_030391387.1 or WP_030392202.1 or WP_030394404.1 or WP_051741299.1.

Tryptophan metabolism
- H2O + NAD+ + Indole 3 acetaldehyde -> 2 H+ + NADH + Indole 3 acetate in the cytosol. Aldehyde dehydrogenase (indole-3-acetaldehyde, NAD) (EC 1.2.1.3), encoded by WP_030394404.1.
- 2-Oxoglutarate + L-Tryptophan <-> L-Glutamate + Indolepyruvate in the cytosol. Tryptophan transaminase (EC 2.6.1.27), encoded by WP_030393859.1 or WP_030396968.1 or WP_051755011.1 or WP_094745519.1.

Ubiquinone Biosynthesis
- 2-Demethylmenaquinone 8 + S-Adenosyl-L-methionine + H+ -> S-Adenosyl-L-homocysteine + Menaquinol 8 in the cytosol. S-adenosylmethione:2-demthylmenaquinone methyltransferase (menaquinone 8), encoded by WP_030393535.1.

Starch metabolism
- 199 H2O + Amylose (n=300 repeat units, alpha-1,4-glc) -> 100 D-Glucose + 100 Maltose in the extracellular space. Amylose hydrolysis by alpha-1,4-amylase, encoded by WP_030391570.1.

Urea cycle/amino group metabolism
- L-Arginine + H2O -> Ornithine + Urea in the cytosol. Arginase (EC 3.5.3.1), encoded by WP_030395172.1.

Alternate Carbon and Nitrogen source, Amines and Polyamines Metabolism
- Betaine aldehyde + H2O + NADP+ -> Glycine betaine + 2 H+ + NADPH in the cytosol. Betaine-aldehyde dehydrogenase (EC 1.2.1.8), no gene assigned.
- H2O + Choline sulfate -> Choline + H+ + Sulfate in the cytosol. CHOLINE-SULFATASE-RXN (EC 3.1.6.6), encoded by WP_030397848.1.

Other Amino Acid Metabolism
- Choline + NAD+ -> Betaine aldehyde + H+ + NADH in the cytosol. Choline dehydrogenase (EC 1.1.1.1), encoded by WP_030394105.1 or WP_030396806.1 or WP_030398097.1.
- D-Alanine + H2O + O2 -> Hydrogen peroxide + Ammonium + Pyruvate in the cytosol. D amino acid oxidase (EC 1.4.3.3), encoded by WP_078880295.1.

Transport, ABC system
- ATP [cytosol] + H2O [cytosol] + Choline sulfate [periplasm] -> ADP [cytosol] + H+ [cytosol] + Phosphate [cytosol] + Choline sulfate [cytosol]. Choline sulfate ABC transporter, no gene assigned.

Folate biosynthesis
- Dihydroneopterin -> Glycolaldehyde + 2 Amino 4 hydroxy 6 hydroxymethyl 7 8 dihydropteridine in the cytosol. Dihydroneopterin aldolase, encoded by WP_030397576.1.

UTP/CTP de novo Synthesis
- (S)-Dihydroorotate + Menaquinone 6 <-> Orotate + Menaquinol 6 in the cytosol. DHORD3 (EC 1.3.3.1), encoded by WP_030396075.1.

Fructose and mannose metabolism
- D-Fructose 1-phosphate <-> Dihydroxyacetone phosphate + D-Glyceraldehyde in the cytosol. D Fructose 1 phosphate D glyceraldehyde 3 phosphate lyase (EC 4.1.2.13), encoded by WP_030395354.1.
- GTP + H+ + D-Mannose 1-phosphate -> GDP-D-mannose + Diphosphate in the cytosol. Mannose 1 phosphate guanylyltransferase (EC 2.7.7.13), encoded by WP_030397902.1 or WP_045938828.1 or WP_051741612.1 or WP_078879756.1.

Methane metabolism
- Formate + NAD+ -> CO2 + NADH in the cytosol. Formate dehydrogenase (EC 1.2.1.2), encoded by WP_030392822.1 and WP_030393439.1.

Photosynthesis
- H+ + NADP+ + 2 Reduced ferredoxin <-> NADPH + 2 Oxidized ferredoxin in the cytosol. Ferredoxin---NADP+ reductase (EC 1.18.1.2), no gene assigned.
- H+ + NADPH + 0.5 O2 -> H2O + NADP+ in the cytosol. Mehler reaction (EC 1.6.3.2), encoded by WP_094745740.1.

Glycine, serine and threonine metabolism
- Glycine + H+ + Lipoylprotein -> CO2 + S Aminomethyldihydrolipoylprotein in the cytosol. Glycine-cleavage complex (EC 1.4.4.2), encoded by WP_030397892.1 or (WP_030395602.1 and WP_030395603.1).
- L-Serine -> H+ + Pyruvate + Ammonia in the cytosol. SER AL (EC 4.3.1.19), encoded by WP_030393838.1.

One carbon pool by folate
- 5,6,7,8-Tetrahydrofolate + S Aminomethyldihydrolipoylprotein -> 5,10-Methylenetetrahydrofolate + Ammonium + Dihydrolipolprotein in the cytosol. Glycine cleavage complex (EC 2.1.2.10), encoded by WP_030392722.1 or (WP_030392722.1 and WP_030392723.1).

Putative Transporters
- D-Glucarate [extracellular space] + H+ [extracellular space] <-> D-Glucarate [cytosol] + H+ [cytosol]. D-glucarate transport via proton symport, reversible, encoded by WP_030392474.1.
- 4-Aminobutanoate [cytosol] + L-Glutamate [extracellular space] <-> L-Glutamate [cytosol] + 4-Aminobutanoate [extracellular space]. 4-aminobutyrate/glutamate antiport, encoded by WP_094745544.1.

Glucan Metabolism
- 3 H2O + Beta-1,3/1,4-glucan (Barley, n=4, Glc beta1->3,4 Glc) -> 4 D-Glucose in the cytosol. Glucan hydrolysis by beta-1,4- and beta-1,3 glucosidase, encoded by WP_051755575.1 or WP_094745456.1.
- 5 H2O + Beta-1,3/1,4-glucan (Barley, n=6, Glc beta1->3,4 Glc) -> 6 D-Glucose in the cytosol. Glucan hydrolysis by beta-1,4- and beta-1,3 glucosidase, encoded by WP_051755575.1 or WP_094745456.1.

Glycogen Metabolism
- 1124 H2O + Glycogen (n=1500 repeat units) (glc alpha 1,4/6 glc) -> 750 D-Glucose + 375 Maltose in the extracellular space. Glycogen hydrolysis by samylases, encoded by WP_030391570.1.

Calvin cycle/Pentose phosphate pathway
- (R)-S-Lactoylglutathione <-> Reduced glutathione + Methylglyoxal in the cytosol. Glyoxalase I; Ni-dependent (EC 4.4.1.5), encoded by WP_030392380.1.

Terpenoid backbone biosynthesis
- Hydroxymethylglutaryl CoA -> Acetoacetate + Acetyl-CoA in the cytosol. Hydroxymethylglutaryl-CoA lyase (EC 4.1.3.4), encoded by WP_094745571.1.

Fatty acid elongation
- Acetyl-CoA + 20 H+ + 7 Malonyl-CoA + 14 NADPH -> 7 CO2 + 8 CoA + 6 H2O + Hexadecanoate (n-C16:0) + 14 NADP+ in the cytosol. B-ketoacyl synthetase (palmitate, n-C16:0) (EC 2.3.1.85), encoded by WP_030395834.1 and WP_051754943.1.

Laminarine Metabolism
- H2O + Laminaribiose -> 2 D-Glucose in the cytosol. Laminaribiase, encoded by WP_051755575.1.
- 14 H2O + Laminarin (n=30 repeat units, beta -1,3 glc) -> 15 Laminaribiose in the extracellular space. Laminarinase (extracellular), encoded by WP_094745456.1.

Inositol phosphate metabolism
- D-Glucose 6-phosphate -> 1D-myo-Inositol 1-phosphate in the cytosol. Myo Inositol 1 phosphate synthase (EC 5.5.1.4), encoded by WP_030392440.1.

1 2 Propanediol Catabolism
- CoA + NAD+ + Propanal <-> H+ + NADH + Propanoyl-CoA in the cytosol. Methylmalonate-semialdehyde dehydrogenase (propanol) (EC 1.2.1.87), encoded by WP_030394035.1.

Inositol Metabolism
- CoA + Malonate semialdehyde + NAD+ -> Acetyl-CoA + CO2 + NADH in the cytosol. Methylmalonate-semialdehyde dehydrogenase (malonic semialdehyde) (EC 1.2.1.27), encoded by WP_030394035.1 or WP_030396774.1.

Mannitol Metabolism
- NAD+ + D-Mannitol -> D-Fructose + H+ + NADH in the cytosol. Mannitol dehydrogenase (fructose) (EC 1.1.1.67), encoded by WP_030398368.1.
- NAD+ + D-Mannitol <-> H+ + D-Mannose + NADH in the cytosol. Mannitol dehydrogenase (EC 1.1.1.255), encoded by WP_030398368.1.

Sugar Metabolism
- Maltoheptaose -> Maltooligosyltrehalose in the cytosol. MOTS, encoded by WP_051754803.1.
- H2O + Maltooligosyltrehalose -> Maltopentaose + Trehalose in the cytosol. MOTH, encoded by WP_030391325.1.

NAD Metabolism
- ATP + Deamino-NAD+ + L-Glutamine + H2O -> AMP + L-Glutamate + H+ + NAD+ + Diphosphate in the cytosol. Nicotinate-mononucleotide adenylyltransferase (EC 6.3.5.1), encoded by WP_030391580.1 or WP_030397171.1.
- H2O + NMN -> Phosphate + N Ribosylnicotinamide C11H15N2O5 in the cytosol. Nicotinamide ribonucleotide phosphohydrolase (EC 3.1.3.5), no gene assigned.

Nicotinate and nicotinamide metabolism
- H+ + Nicotinate + 5-Phospho-alpha-D-ribose 1-diphosphate -> Nicotinate D-ribonucleotide + Diphosphate in the cytosol. NAPRTase (EC 2.4.2.11), encoded by WP_030394236.1.

Channel-type facilitator
- Nitrite [cytosol] -> Nitrite [extracellular space]. Nitrite transport, extracellular, encoded by WP_030396341.1.

Purine metabolism
- ATP + IDP -> ADP + ITP in the cytosol. Nucleoside diphosphate kinase  ATPIDP (EC 2.7.4.6), encoded by WP_030397400.1.

Other
- H+ + Ammonia <-> Ammonium in the cytosol. Ammomnium proton dissociation, spontaneous (no gene).

Biomass and maintenance functions
- ATP + H2O -> ADP + H+ + Phosphate in the cytosol. Nucleoside-triphosphatase (ATP) (EC 3.6.4.9), encoded by WP_030395904.1 or WP_030398344.1 or WP_051754852.1.
- ATP + H2O -> ADP + H+ + Phosphate in the cytosol. ATP maintenance requirement (EC 3.6.1.15, 3.6.1.3, 3.6.1.5), spontaneous (no gene).

Nitrite metabolism
- Nitrate + Reduced thioredoxin -> H2O + Nitrite + Oxidized thioredoxin in the cytosol. NTRARz, encoded by WP_030397082.1.

Photorespiration/Glyoxylate Degredation
- H+ + Oxalate -> CO2 + Formate in the cytosol. Oxalate decarboxylase (EC 4.1.1.2), encoded by WP_051756957.1.

Aromatic Acid Breakdown
- Phenylacetic acid [extracellular space] <-> Phenylacetic acid [periplasm]. Phenylacetic acid transport via outer membrane porin, encoded by WP_030394187.1 or WP_051756567.1.

Gluconeogenesis
- H+ + Pyruvate + Lipoamide -> CO2 + S-Acetyldihydrolipoamide in the cytosol. Pyruvate dehydrogenase (lipoamide) (EC 1.2.4.1), encoded by WP_030397681.1 or (WP_030392469.1 and WP_094745484.1).
- CoA + S-Acetyldihydrolipoamide <-> Acetyl-CoA + Dihydrolipoamide in the cytosol. Pyruvate dehydrogenase (dihydrolipoamide) reversible (EC 2.3.1.12), no gene assigned.

Respiration
- ATP + Diphosphate -> ADP + Inorganic triphosphate in the cytosol. Polyphosphate kinase, encoded by WP_030397193.1.
- ATP + Phosphate -> ADP + Diphosphate in the cytosol. Polyphosphate kinase, encoded by WP_030397193.1.

CoA Biosynthesis
- D-4'-Phosphopantothenate + ATP + L-Cysteine -> N-((R)-4-Phosphopantothenoyl)-L-cysteine + AMP + H+ + Diphosphate in the cytosol. 4'-Phosphopantothenate:L-cysteine ligase (EC 6.3.2.5), encoded by WP_030396078.1.

Vitamin B6 metabolism
- O2 + Pyridoxine -> Hydrogen peroxide + Pyridoxal in the cytosol. Pyridoxine oxidase (EC 1.4.3.5), encoded by WP_030393570.1 or WP_030398491.1.

Pyridoxine Metabolism
- 2 Hydrogen peroxide + Pyridoxamine -> 2 H2O + Ammonium + 0.5 O2 + Pyridoxal in the cytosol. Pyridoxal oxidase (EC 1.4.3.5), encoded by WP_030393570.1.

ATP-driven transport
- ATP [cytosol] + H2O [cytosol] + Raffinose [extracellular space] -> ADP [cytosol] + H+ [cytosol] + Phosphate [cytosol] + Raffinose [cytosol]. Raffinose transport via ABC system (import), encoded by WP_030392206.1 and OG715_RS34670 and WP_078880369.1.

Raffinose Metabolism
- H2O + Raffinose -> D-Fructose + Melibiose in the cytosol. Raffinose hydrolyzing enzyme (EC 3.2.1.26), no gene assigned.

Cofactor Metabolism
- Fe2+ + Sirohydrochlorin 2 -> 2 H+ + Siroheme in the cytosol. SHCHF2, encoded by WP_078880306.1.

Glycogen and sucrose metabolism
- D-Fructose 6-phosphate + UDPglucose -> H+ + Sucrose 6-phosphate + UDP in the cytosol. Sucrose phosphate synthase (EC 2.4.1.14), encoded by WP_094745585.1.

Alanine, aspartate and glutamate metabolism
- Pyruvate + L-Serine <-> L-Alanine + Hydroxypyruvate in the cytosol. Serine-pyruvate aminotransferase (EC 2.6.1.51), encoded by WP_030394907.1.

Oxidoreduction of electron transfer metabolites
- H+ + NADPH + Succinyl-CoA <-> CoA + NADP+ + Succinic semialdehyde in the cytosol. Succinyl-coA reductase (NADPH) (EC 1.2.1.76), encoded by WP_030397743.1.

Cofactor and Prosthetic Group Metabolism
- Hydrogen peroxide + Reduced thioredoxin -> 2 H2O + Oxidized thioredoxin in the cytosol. Hydrogen peroxide reductase (thioredoxin) (EC 1.11.1.16), encoded by WP_030394731.1 or (WP_030391110.1 and WP_030394219.1) or (WP_030392429.1 and WP_030394219.1).

Thiamine metabolism
- H2O + Thiamin -> 4-Amino-5-hydroxymethyl-2-methylpyrimidine + 4-Methyl-5-(2-hydroxyethyl)-thiazole + H+ in the cytosol. Thiaminase (EC 3.5.99.2), encoded by WP_030392365.1.

Aminosugar metabolism
- H2O + UDP-N-acetyl-D-glucosamine -> N-Acetyl-D-mannosamine + H+ + UDP in the cytosol. UDP-N-acetyl-D-glucosamine 2-epimerase (Hydrolysis) (EC 5.1.3.7), encoded by WP_051756727.1.